2529382.3 (emmamglass/ProbioticsAndWomensHealth): Monoterpenoid biosynthesis
Organism: Enterobacter quasihormaechei
4 reactions and 1 gene.
The model file names no subsystems; reactions are grouped by the subsystem or pathway that their identifiers have in BiGG, VMH, KEGG or MetaCyc, so a group may be only a fragment of its pathway.

1. (-)-Limonene,NADPH:oxygen oxidoreductase (6-hydroxylating) (rxn01786_c), EC 1.14.13.48
   NADPH + O2 + H+ + Limonene => (-)-trans-Carveol + H2O + NADP  (cytosol)
   Genes: ag:AAC25032

2. Carveol Dehydrogenase (rxn19263_c), EC 1.1.1.243
   NADP + (-)-trans-Carveol <=> Carvol + NADPH + H+  (cytosol)
   Genes: ag:AAC25032

3. (-)-Limonene,NADPH:oxygen oxidoreductase (7-hydroxylating) (rxn01788_c), EC 1.14.13.49
   NADPH + O2 + H+ + Limonene => Perillyl alcohol + H2O + NADP  (cytosol)
   Genes: ag:AAC25032

4. Geranyl-Diphosphate Diphosphate-Lyase [Cyclizing, (-)-Endo-Fenchol-Forming] (rxn01467_c), EC 4.2.3.10
   H2O + Geranyldiphosphate <=> Fenchyl alcohol + PPi + H+  (cytosol)